Organism: Hordeum vulgare subsp. vulgare. Proteins placed by automatic annotation (unreviewed entries).

Member: aldose 1-epimerase (EC 5.1.3.3). Genes: F2CTN8, F2E008, F2E669, F2EBU1, LOC123426899 (A0A287ILG2), LOC123426898 (A0A8I6WF74), LOC123430367 (A0A8I6WPP5), LOC123426901 (A0A8I6WPS2), LOC123425432 (A0A8I6X3K6), LOC123440633 (A0A8I6XHW7), LOC123407790 (A0A8I6YK25), LOC123426900 (A0A8I7B6P3)
  alpha-D-glucose = beta-D-glucose [RHEA:10264]
Member: hexokinase (EC 2.7.1.1). Genes: HXK1 (F4YGN7), HXK3 (F4YGN9), HXK4 (F4YGP0), HORVU.MOREX.r3.5HG0493150 (A0A287RU81), HORVU.MOREX.r3.7HG0691700 (A0A8I6YA98)
  D-fructose + ATP = D-fructose 6-phosphate + ADP + H(+) [RHEA:16125]
Member: hexokinase (EC 2.7.1.1); glucokinase (EC 2.7.1.2). Genes: F2CSW1, F2CW03, HXK5 (F2DDR9), F2E1U6, F2EGP8, HXK2 (F4YGN8), HXK6 (F4YGP2), LOC123427312 (A0A8I6WG67), LOC123412023 (A0A8I6WJV3), LOC123444309 (A0A8I6X0B9), LOC123442910 (A0A8I6XBP3)
  D-glucose + ATP = D-glucose 6-phosphate + ADP + H(+) [RHEA:17825]
  a D-hexose + ATP = a D-hexose 6-phosphate + ADP + H(+) [RHEA:22740]
  D-fructose + ATP = D-fructose 6-phosphate + ADP + H(+) [RHEA:16125]
Other members. Genes: F2E2N4, LOC123448660 (A0A8I6W7T2), LOC123446817 (A0A8I6WE95), LOC123431466 (A0A8I6WFM5), LOC123444378 (A0A8I6X7T2), LOC123445453 (A0A8I7BB24)

Pathway: hexose metabolism (carbohydrate metabolism) in Hordeum vulgare subsp. vulgare.
